Organism: Corvus brachyrhynchos. Proteins placed by automatic annotation (unreviewed entries).

Sub-pathway: (R)-mevalonate from acetyl-CoA
Step 2 of 3: hydroxymethylglutaryl-CoA synthase (EC 2.3.3.10). Genes: N302_10546 (A0A091EI62), N302_00536 (A0A091EJ88)
  acetoacetyl-CoA + acetyl-CoA + H2O = (3S)-3-hydroxy-3-methylglutaryl-CoA + CoA + H(+) [RHEA:10188]
Step 3 of 3: hydroxymethylglutaryl-CoA reductase (NADPH) (EC 1.1.1.34). Genes: N302_11257 (A0A091EYD2)
  (R)-mevalonate + 2 NADP(+) + CoA = (3S)-3-hydroxy-3-methylglutaryl-CoA + 2 NADPH + 2 H(+) [RHEA:15989]

Pathway: (R)-mevalonate biosynthesis (metabolic intermediate biosynthesis) in Corvus brachyrhynchos.
